A KEGG organism pathway
Organism: Leishmania braziliensis (Eukaryotes > Protists > Euglenozoa > Kinetoplasts)
Genes are placed on KEGG's reference pathway by orthology. The organism may not use every step.

Reactions
* D-Glucose => D-Glucose 6-phosphate. ATP + D-Glucose <=> ADP + D-Glucose 6-phosphate (R00299, EC 2.7.1.1, 2.7.1.2). Catalysed by hexokinase: LBRM_21_0310; glucokinase: LBRM_35_2550.

This pathway is Neomycin, kanamycin and gentamicin biosynthesis - Leishmania braziliensis.
KEGG pathway lbz00524
Class: Metabolism > Biosynthesis of other secondary metabolites
